# Streptomycin biosynthesis - Azospirillum thermophilum
KEGG pathway azz00521
Organism: Azospirillum thermophilum (Prokaryotes > Bacteria > Alphaproteobacteria > Azospirillum)
Derived from the reference map by orthology, which does not show that the pathway is active here.
Class: Metabolism > Biosynthesis of other secondary metabolites

[dTDP-L-Rha biosynthesis, Glc-1P => dTDP-L-Rha (module M00793, complete in this genome)]
1) D-Glucose 1-phosphate => dTDP-glucose. dTTP + D-Glucose 1-phosphate <=> Diphosphate + dTDP-glucose (R02328, EC 2.7.7.24). Catalysed by glucose-1-phosphate thymidylyltransferase: rfbA (DEW08_29635).
2) dTDP-glucose => dTDP-4-oxo-6-deoxy-D-glucose. dTDP-glucose <=> dTDP-4-oxo-6-deoxy-D-glucose + H2O (R06513, EC 4.2.1.46). Catalysed by dTDP-glucose 4,6-dehydratase: rfbB (DEW08_29645).
3) dTDP-4-oxo-6-deoxy-D-glucose <=> dTDP-4-dehydro-beta-L-rhamnose (R06514, EC 5.1.3.13). Catalysed by dTDP-4-dehydrorhamnose 3,5-epimerase: rfbC (DEW08_29650).
4) dTDP-4-dehydro-beta-L-rhamnose => dTDP-L-rhamnose. dTDP-L-rhamnose + NADP+ <=> dTDP-4-dehydro-beta-L-rhamnose + NADPH + H+ (R02777, EC 1.1.1.133). Catalysed by dTDP-4-dehydrorhamnose reductase: rfbD (DEW08_29640).

[Further reactions]
1D-myo-Inositol 3-phosphate => myo-Inositol. 1D-myo-Inositol 3-phosphate + H2O <=> myo-Inositol + Orthophosphate (R01187, EC 3.1.3.25). Catalysed by myo-inositol-1(or 4)-monophosphatase: DEW08_01265, DEW08_04010.
myo-Inositol => 2,4,6/3,5-Pentahydroxycyclohexanone. myo-Inositol + NAD+ <=> 2,4,6/3,5-Pentahydroxycyclohexanone + NADH + H+ (R01183, EC 1.1.1.18). Catalysed by myo-inositol 2-dehydrogenase / D-chiro-inositol 1-dehydrogenase: iolG (DEW08_27640).

[Modules complete in this genome]
dTDP-L-Rha biosynthesis, Glc-1P => dTDP-L-Rha (M00793)
